N(7)-methylguanine-tRNA biosynthesis in Enterococcus termitis

Class: tRNA modification. Proteins placed by automatic annotation (unreviewed entries).

Member: tRNA (guanine(46)-N(7))-methyltransferase (EC 2.1.1.33). Genes: trmB (BCR25_09460, A0A1E5GD86)
  guanosine(46) in tRNA + S-adenosyl-L-methionine = N(7)-methylguanosine(46) in tRNA + S-adenosyl-L-homocysteine [RHEA:42708]
